# Fatty acid biosynthesis - Ooceraea biroi (clonal raider ant)
KEGG pathway obo00061
Organism: Ooceraea biroi (clonal raider ant) (Eukaryotes > Animals > Insects > Hymenoptera)
Derived from the reference map by orthology, which does not show that the pathway is active here.
Class: Metabolism > Lipid metabolism

## Fatty acid biosynthesis, elongation (module M00083, complete in this genome)
1. Acetyl-[acyl-carrier protein] + Malonyl-[acyl-carrier protein] => Acetoacetyl-[acp]. Acetyl-[acyl-carrier protein] + Malonyl-[acyl-carrier protein] <=> Acetoacetyl-[acp] + CO2 + Acyl-carrier protein (R04355, EC 2.3.1.179, 2.3.1.85). Catalysed by fatty acid synthase, animal type: 105276900, 105277111, 105278724, 105278763, 105279620, 105285513, 105286065, 105287194, 105287903, FASN1 (105288090); 3-oxoacyl-[acyl-carrier-protein] synthase II: 105275460.
2. Acetoacetyl-[acp] <=> (3R)-3-Hydroxybutanoyl-[acyl-carrier protein]. (3R)-3-Hydroxybutanoyl-[acyl-carrier protein] + NADP+ <=> Acetoacetyl-[acp] + NADPH + H+ (R04533, EC 2.3.1.85). Catalysed by fatty acid synthase, animal type: 105276900, 105277111, 105278724, 105278763, 105279620, 105285513, 105286065, 105287194, 105287903, FASN1.
3. (3R)-3-Hydroxybutanoyl-[acyl-carrier protein] <=> But-2-enoyl-[acyl-carrier protein]. (3R)-3-Hydroxybutanoyl-[acyl-carrier protein] <=> But-2-enoyl-[acyl-carrier protein] + H2O (R04428, EC 2.3.1.85). Catalysed by fatty acid synthase, animal type: 105276900, 105277111, 105278724, 105278763, 105279620, 105285513, 105286065, 105287194, 105287903, FASN1.
4. But-2-enoyl-[acyl-carrier protein] <=> Butyryl-[acp]. Butyryl-[acp] + NADP+ <=> But-2-enoyl-[acyl-carrier protein] + NADPH + H+ (R04430, EC 2.3.1.85, 1.3.1.-). Catalysed by fatty acid synthase, animal type: 105276900, 105277111, 105278724, 105278763, 105279620, 105285513, 105286065, 105287194, 105287903, FASN1; mitochondrial enoyl-[acyl-carrier protein] reductase / trans-2-enoyl-CoA reductase: 105285056.
5. Butyryl-[acp] + Malonyl-[acyl-carrier protein] => 3-Oxohexanoyl-[acp]. Butyryl-[acp] + Malonyl-[acyl-carrier protein] <=> 3-Oxohexanoyl-[acp] + CO2 + Acyl-carrier protein (R04952, EC 2.3.1.179, 2.3.1.85). Catalysed by fatty acid synthase, animal type: 105276900, 105277111, 105278724, 105278763, 105279620, 105285513, 105286065, 105287194, 105287903, FASN1; 3-oxoacyl-[acyl-carrier-protein] synthase II: 105275460.
6. 3-Oxohexanoyl-[acp] <=> (3R)-3-Hydroxyhexanoyl-[acyl-carrier protein]. (3R)-3-Hydroxyhexanoyl-[acyl-carrier protein] + NADP+ <=> 3-Oxohexanoyl-[acp] + NADPH + H+ (R04953, EC 2.3.1.85). Catalysed by fatty acid synthase, animal type: 105276900, 105277111, 105278724, 105278763, 105279620, 105285513, 105286065, 105287194, 105287903, FASN1.
7. (3R)-3-Hydroxyhexanoyl-[acyl-carrier protein] <=> trans-Hex-2-enoyl-[acp]. (3R)-3-Hydroxyhexanoyl-[acyl-carrier protein] <=> trans-Hex-2-enoyl-[acp] + H2O (R04954, EC 2.3.1.85). Catalysed by fatty acid synthase, animal type: 105276900, 105277111, 105278724, 105278763, 105279620, 105285513, 105286065, 105287194, 105287903, FASN1.
8. trans-Hex-2-enoyl-[acp] <=> Hexanoyl-[acp]. Hexanoyl-[acp] + NADP+ <=> trans-Hex-2-enoyl-[acp] + NADPH + H+ (R04956, EC 2.3.1.85, 1.3.1.-). Catalysed by fatty acid synthase, animal type: 105276900, 105277111, 105278724, 105278763, 105279620, 105285513, 105286065, 105287194, 105287903, FASN1; mitochondrial enoyl-[acyl-carrier protein] reductase / trans-2-enoyl-CoA reductase: 105285056.
9. Hexanoyl-[acp] + Malonyl-[acyl-carrier protein] => 3-Oxooctanoyl-[acp]. Hexanoyl-[acp] + Malonyl-[acyl-carrier protein] <=> 3-Oxooctanoyl-[acp] + CO2 + Acyl-carrier protein (R04957, EC 2.3.1.179, 2.3.1.85). Catalysed by fatty acid synthase, animal type: 105276900, 105277111, 105278724, 105278763, 105279620, 105285513, 105286065, 105287194, 105287903, FASN1; 3-oxoacyl-[acyl-carrier-protein] synthase II: 105275460.
10. 3-Oxooctanoyl-[acp] <=> (3R)-3-Hydroxyoctanoyl-[acyl-carrier protein]. (3R)-3-Hydroxyoctanoyl-[acyl-carrier protein] + NADP+ <=> 3-Oxooctanoyl-[acp] + NADPH + H+ (R04536, EC 2.3.1.85). Catalysed by fatty acid synthase, animal type: 105276900, 105277111, 105278724, 105278763, 105279620, 105285513, 105286065, 105287194, 105287903, FASN1.
11. (3R)-3-Hydroxyoctanoyl-[acyl-carrier protein] <=> trans-Oct-2-enoyl-[acp]. (3R)-3-Hydroxyoctanoyl-[acyl-carrier protein] <=> trans-Oct-2-enoyl-[acp] + H2O (R04537, EC 2.3.1.85). Catalysed by fatty acid synthase, animal type: 105276900, 105277111, 105278724, 105278763, 105279620, 105285513, 105286065, 105287194, 105287903, FASN1.
12. trans-Oct-2-enoyl-[acp] <=> Octanoyl-[acp]. Octanoyl-[acp] + NADP+ <=> trans-Oct-2-enoyl-[acp] + NADPH + H+ (R04959, EC 2.3.1.85, 1.3.1.-). Catalysed by fatty acid synthase, animal type: 105276900, 105277111, 105278724, 105278763, 105279620, 105285513, 105286065, 105287194, 105287903, FASN1; mitochondrial enoyl-[acyl-carrier protein] reductase / trans-2-enoyl-CoA reductase: 105285056.
13. Octanoyl-[acp] + Malonyl-[acyl-carrier protein] => 3-Oxodecanoyl-[acp]. Octanoyl-[acp] + Malonyl-[acyl-carrier protein] <=> 3-Oxodecanoyl-[acp] + CO2 + Acyl-carrier protein (R04960, EC 2.3.1.179, 2.3.1.85). Catalysed by fatty acid synthase, animal type: 105276900, 105277111, 105278724, 105278763, 105279620, 105285513, 105286065, 105287194, 105287903, FASN1; 3-oxoacyl-[acyl-carrier-protein] synthase II: 105275460.
14. 3-Oxodecanoyl-[acp] <=> (3R)-3-Hydroxydecanoyl-[acyl-carrier protein]. (3R)-3-Hydroxydecanoyl-[acyl-carrier protein] + NADP+ <=> 3-Oxodecanoyl-[acp] + NADPH (R04534, EC 2.3.1.85). Catalysed by fatty acid synthase, animal type: 105276900, 105277111, 105278724, 105278763, 105279620, 105285513, 105286065, 105287194, 105287903, FASN1.
15. (3R)-3-Hydroxydecanoyl-[acyl-carrier protein] <=> trans-Dec-2-enoyl-[acp]. (3R)-3-Hydroxydecanoyl-[acyl-carrier protein] <=> trans-Dec-2-enoyl-[acp] + H2O (R04535, EC 2.3.1.85). Catalysed by fatty acid synthase, animal type: 105276900, 105277111, 105278724, 105278763, 105279620, 105285513, 105286065, 105287194, 105287903, FASN1.
16. trans-Dec-2-enoyl-[acp] <=> Decanoyl-[acp]. Decanoyl-[acp] + NADP+ <=> trans-Dec-2-enoyl-[acp] + NADPH + H+ (R04962, EC 2.3.1.85, 1.3.1.-). Catalysed by fatty acid synthase, animal type: 105276900, 105277111, 105278724, 105278763, 105279620, 105285513, 105286065, 105287194, 105287903, FASN1; mitochondrial enoyl-[acyl-carrier protein] reductase / trans-2-enoyl-CoA reductase: 105285056.
17. Decanoyl-[acp] + Malonyl-[acyl-carrier protein] => 3-Oxododecanoyl-[acp]. Decanoyl-[acp] + Malonyl-[acyl-carrier protein] <=> 3-Oxododecanoyl-[acp] + CO2 + Acyl-carrier protein (R04963, EC 2.3.1.179, 2.3.1.85). Catalysed by fatty acid synthase, animal type: 105276900, 105277111, 105278724, 105278763, 105279620, 105285513, 105286065, 105287194, 105287903, FASN1; 3-oxoacyl-[acyl-carrier-protein] synthase II: 105275460.
18. 3-Oxododecanoyl-[acp] <=> (3R)-3-Hydroxydodecanoyl-[acyl-carrier protein]. (3R)-3-Hydroxydodecanoyl-[acyl-carrier protein] + NADP+ <=> 3-Oxododecanoyl-[acp] + NADPH + H+ (R04964, EC 2.3.1.85). Catalysed by fatty acid synthase, animal type: 105276900, 105277111, 105278724, 105278763, 105279620, 105285513, 105286065, 105287194, 105287903, FASN1.
19. (3R)-3-Hydroxydodecanoyl-[acyl-carrier protein] <=> trans-Dodec-2-enoyl-[acp]. (3R)-3-Hydroxydodecanoyl-[acyl-carrier protein] <=> trans-Dodec-2-enoyl-[acp] + H2O (R04965, EC 2.3.1.85). Catalysed by fatty acid synthase, animal type: 105276900, 105277111, 105278724, 105278763, 105279620, 105285513, 105286065, 105287194, 105287903, FASN1.
20. trans-Dodec-2-enoyl-[acp] <=> Dodecanoyl-[acyl-carrier protein]. Dodecanoyl-[acyl-carrier protein] + NADP+ <=> trans-Dodec-2-enoyl-[acp] + NADPH + H+ (R04725, EC 2.3.1.85, 1.3.1.-). Catalysed by fatty acid synthase, animal type: 105276900, 105277111, 105278724, 105278763, 105279620, 105285513, 105286065, 105287194, 105287903, FASN1; mitochondrial enoyl-[acyl-carrier protein] reductase / trans-2-enoyl-CoA reductase: 105285056.
21. Dodecanoyl-[acyl-carrier protein] + Malonyl-[acyl-carrier protein] => 3-Oxotetradecanoyl-[acp]. Dodecanoyl-[acyl-carrier protein] + Malonyl-[acyl-carrier protein] <=> 3-Oxotetradecanoyl-[acp] + CO2 + Acyl-carrier protein (R04726, EC 2.3.1.179, 2.3.1.85). Catalysed by fatty acid synthase, animal type: 105276900, 105277111, 105278724, 105278763, 105279620, 105285513, 105286065, 105287194, 105287903, FASN1; 3-oxoacyl-[acyl-carrier-protein] synthase II: 105275460.
22. 3-Oxotetradecanoyl-[acp] <=> (3R)-3-Hydroxytetradecanoyl-[acyl-carrier protein]. (3R)-3-Hydroxytetradecanoyl-[acyl-carrier protein] + NADP+ <=> 3-Oxotetradecanoyl-[acp] + NADPH + H+ (R04566, EC 2.3.1.85). Catalysed by fatty acid synthase, animal type: 105276900, 105277111, 105278724, 105278763, 105279620, 105285513, 105286065, 105287194, 105287903, FASN1.
23. (3R)-3-Hydroxytetradecanoyl-[acyl-carrier protein] <=> trans-Tetradec-2-enoyl-[acp]. (3R)-3-Hydroxytetradecanoyl-[acyl-carrier protein] <=> trans-Tetradec-2-enoyl-[acp] + H2O (R04568, EC 2.3.1.85). Catalysed by fatty acid synthase, animal type: 105276900, 105277111, 105278724, 105278763, 105279620, 105285513, 105286065, 105287194, 105287903, FASN1.
24. trans-Tetradec-2-enoyl-[acp] <=> Tetradecanoyl-[acp]. Tetradecanoyl-[acp] + NADP+ <=> trans-Tetradec-2-enoyl-[acp] + NADPH + H+ (R04967, EC 2.3.1.85, 1.3.1.-). Catalysed by fatty acid synthase, animal type: 105276900, 105277111, 105278724, 105278763, 105279620, 105285513, 105286065, 105287194, 105287903, FASN1; mitochondrial enoyl-[acyl-carrier protein] reductase / trans-2-enoyl-CoA reductase: 105285056.
25. Tetradecanoyl-[acp] + Malonyl-[acyl-carrier protein] => 3-Oxohexadecanoyl-[acp]. Tetradecanoyl-[acp] + Malonyl-[acyl-carrier protein] <=> 3-Oxohexadecanoyl-[acp] + CO2 + Acyl-carrier protein (R04968, EC 2.3.1.179, 2.3.1.85). Catalysed by fatty acid synthase, animal type: 105276900, 105277111, 105278724, 105278763, 105279620, 105285513, 105286065, 105287194, 105287903, FASN1; 3-oxoacyl-[acyl-carrier-protein] synthase II: 105275460.
26. 3-Oxohexadecanoyl-[acp] <=> (3R)-3-Hydroxypalmitoyl-[acyl-carrier protein]. (3R)-3-Hydroxypalmitoyl-[acyl-carrier protein] + NADP+ <=> 3-Oxohexadecanoyl-[acp] + NADPH + H+ (R04543, EC 2.3.1.85). Catalysed by fatty acid synthase, animal type: 105276900, 105277111, 105278724, 105278763, 105279620, 105285513, 105286065, 105287194, 105287903, FASN1.
27. (3R)-3-Hydroxypalmitoyl-[acyl-carrier protein] <=> trans-Hexadec-2-enoyl-[acp]. (3R)-3-Hydroxypalmitoyl-[acyl-carrier protein] <=> trans-Hexadec-2-enoyl-[acp] + H2O (R04544, EC 2.3.1.85). Catalysed by fatty acid synthase, animal type: 105276900, 105277111, 105278724, 105278763, 105279620, 105285513, 105286065, 105287194, 105287903, FASN1.
28. trans-Hexadec-2-enoyl-[acp] <=> Hexadecanoyl-[acp]. Hexadecanoyl-[acp] + NADP+ <=> trans-Hexadec-2-enoyl-[acp] + NADPH + H+ (R04970, EC 2.3.1.85, 1.3.1.-). Catalysed by fatty acid synthase, animal type: 105276900, 105277111, 105278724, 105278763, 105279620, 105285513, 105286065, 105287194, 105287903, FASN1; mitochondrial enoyl-[acyl-carrier protein] reductase / trans-2-enoyl-CoA reductase: 105285056.

## Fatty acid biosynthesis, initiation (module M00082, complete in this genome)
1. Acetyl-CoA <=> Malonyl-CoA. ATP + Acetyl-CoA + HCO3- <=> ADP + Orthophosphate + Malonyl-CoA (R00742, EC 6.4.1.2). Catalysed by acetyl-CoA carboxylase / biotin carboxylase 1: ACC (105281132).
2. Malonyl-CoA => Malonyl-[acyl-carrier protein]. Malonyl-CoA + Acyl-carrier protein <=> CoA + Malonyl-[acyl-carrier protein] (R01626, EC 2.3.1.39, 2.3.1.85). Catalysed by [acyl-carrier-protein] S-malonyltransferase: beg (105281826); fatty acid synthase, animal type: 105276900, 105277111, 105278724, 105278763, 105279620, 105285513, 105286065, 105287194, 105287903, FASN1.
3. From the substrate of step 1: Acetyl-CoA => Acetyl-[acyl-carrier protein]. Acetyl-CoA + Acyl-carrier protein <=> CoA + Acetyl-[acyl-carrier protein] (R01624, EC 2.3.1.85). Catalysed by fatty acid synthase, animal type: 105276900, 105277111, 105278724, 105278763, 105279620, 105285513, 105286065, 105287194, 105287903, FASN1.
4. Acetyl-[acyl-carrier protein] + Malonyl-[acyl-carrier protein] => Acetoacetyl-[acp]. Reaction R04355 (105276900, 105277111, 105278724, 105278763, 105279620, 105285513, 105286065, 105287194, 105287903, FASN1, 105275460), as in step 1 of module M00083.

## Further reactions
  Hexadecanoic acid => Palmitoyl-CoA. ATP + Hexadecanoic acid + CoA <=> AMP + Palmitoyl-CoA + Diphosphate (R01280, EC 6.2.1.3). Catalysed by long-chain-fatty-acid---CoA ligase: 105278121, Acsl (105280322); long-chain-fatty-acid---CoA ligase: bgm (105285342).
  Acyl-[acyl-carrier protein] + Malonyl-[acyl-carrier protein] => 3-Oxoacyl-[acyl-carrier protein]. Acyl-[acyl-carrier protein] + Malonyl-[acyl-carrier protein] <=> 3-Oxoacyl-[acyl-carrier protein] + CO2 + Acyl-carrier protein (R02768, EC 2.3.1.179). Catalysed by 3-oxoacyl-[acyl-carrier-protein] synthase II: 105275460.
  trans-2,3-Dehydroacyl-[acyl-carrier protein] <=> Acyl-[acyl-carrier protein]. Acyl-[acyl-carrier protein] + NADP+ <=> trans-2,3-Dehydroacyl-[acyl-carrier protein] + NADPH + H+ (R01404, EC 1.3.1.-). Catalysed by fatty acid synthase, animal type: 105276900, 105277111, 105278724, 105278763, 105279620, 105285513, 105286065, 105287194, 105287903, FASN1; mitochondrial enoyl-[acyl-carrier protein] reductase / trans-2-enoyl-CoA reductase: 105285056.
  Hexadecanoyl-[acp] + Malonyl-[acyl-carrier protein] => 3-Oxostearoyl-[acp]. Hexadecanoyl-[acp] + Malonyl-[acyl-carrier protein] <=> 3-Oxostearoyl-[acp] + Acyl-carrier protein + CO2 (R07762, EC 2.3.1.179). Catalysed by 3-oxoacyl-[acyl-carrier-protein] synthase II: 105275460.
  Tetradecanoyl-[acp] => Tetradecanoic acid. Tetradecanoyl-[acp] + H2O <=> Acyl-carrier protein + Tetradecanoic acid (R08159, EC 3.1.2.14). Catalysed by fatty acid synthase, animal type: 105276900, 105277111, 105278724, 105278763, 105279620, 105285513, 105286065, 105287194, 105287903, FASN1.
  Hexadecanoyl-[acp] => Hexadecanoic acid. Hexadecanoyl-[acp] + H2O <=> Acyl-carrier protein + Hexadecanoic acid (R01706, EC 2.3.1.85). Catalysed by fatty acid synthase, animal type: 105276900, 105277111, 105278724, 105278763, 105279620, 105285513, 105286065, 105287194, 105287903, FASN1.
  Malonyl-CoA + Acetyl-CoA => Long-chain fatty acid. Acetyl-CoA + n Malonyl-CoA + 2n NADPH + 2n H+ <=> Long-chain fatty acid + n CO2 + 2n NADP+ + (n+1) CoA + n H2O (R05188, EC 2.3.1.85). Catalysed by fatty acid synthase, animal type: 105276900, 105277111, 105278724, 105278763, 105279620, 105285513, 105286065, 105287194, 105287903, FASN1.
  Long-chain fatty acid => Long-chain acyl-CoA. ATP + Long-chain fatty acid + CoA <=> AMP + Diphosphate + Long-chain acyl-CoA (R00390, EC 6.2.1.3). Catalysed by long-chain-fatty-acid---CoA ligase: 105278121, Acsl; long-chain-fatty-acid---CoA ligase: bgm.

## Other genes on the map
  ND-ACP (105275014): NADH dehydrogenase (ubiquinone) acyl carrier protein isoform X1 [K03955]
  105277809: estradiol 17-beta-dehydrogenase 8 isoform X1 [K13370; EC 1.1.1.62, 1.1.1.239]

## Modules complete in this genome
  beta-Oxidation, acyl-CoA synthesis (M00086)
  Fatty acid biosynthesis, initiation (M00082)
  Fatty acid biosynthesis, elongation (M00083)
